1389713.6 (emmamglass/ProbioticsAndWomensHealth): Thiamine metabolism
Organism: Mycobacterium paragordonae
8 reactions and 11 genes.
The model file names no subsystems; reactions are grouped by the subsystem or pathway that their identifiers have in BiGG, VMH, KEGG or MetaCyc, so a group may be only a fragment of its pathway.
Gene identifiers with a prefix, such as mkn:MKAN_17935, appear to be sequence matches in KEGG and can belong to other species.

1. Hydroxymethylpyrimidine Kinase (Phosphorylating), EC 2.7.1.49
   Toxopyrimidine + ATP <-> ADP + H+ + 4-Amino-5-phosphomethyl-2-methylpyrimidine  (cytosol)
   Genes: mkn:MKAN_17935

2. Hydroxymethylpyrimidine Phosphokinase, EC 2.7.4.7
   4-Amino-5-phosphomethyl-2-methylpyrimidine + ATP <-> ADP + 4-Amino-2-methyl-5-diphosphomethylpyrimidine  (cytosol)
   Genes: mkn:MKAN_17935

3. Tmp-Ppase, EC 2.5.1.3
   4-Methyl-5--2-phosphoethyl-thiazole + 4-Amino-2-methyl-5-diphosphomethylpyrimidine + H+ <-> Thiamine phosphate + PPi  (cytosol)
   Genes: mye:AB431_03190 or mew:MSWAN_0660

4. ATP:thiamin-phosphate phosphotransferase, EC 2.7.4.16
   ATP + Thiamine phosphate -> ADP + TPP  (cytosol)
   Genes: mcz:BN45_51393 or metk:FVF72_04605 or enm:EBS_1621

5. Thiamin Diphosphate Phosphohydrolase, EC 3.6.1.15
   H2O + TPP <-> Phosphate + H+ + Thiamine phosphate  (cytosol)
   Genes: myo:OEM_40730 or psuu:Psuf_007680

6. Rxnqt-4191.D, EC 3.1.3.-, 3.1.3.100, 3.1.3.2
   H2O + Thiamine phosphate -> Thiamin + Phosphate + H+  (cytosol)
   Genes: myo:OEM_40730 or psuu:Psuf_007680 or llm:llmg_1854

7. 1-Deoxy-D-Xylulose-5-Phosphate Synthase, EC 2.2.1.7
   Pyruvate + H+ + Glyceraldehyde3-phosphate -> CO2 + 1-deoxy-D-xylulose5-phosphate  (cytosol)
   Genes: mkn:MKAN_25485

8. glycine oxidase, EC 1.4.3.19
   Glycine -> Iminoglycine + 2 H+  (cytosol)
   Genes: mmal:CKJ54_22170

Genes: mye:AB431_03190, mew:MSWAN_0660, mcz:BN45_51393, metk:FVF72_04605, enm:EBS_1621, myo:OEM_40730, psuu:Psuf_007680, llm:llmg_1854, mkn:MKAN_17935, mkn:MKAN_25485, mmal:CKJ54_22170